XMP biosynthesis via de novo pathway in Brachybacterium alimentarium

Class: Purine metabolism. Proteins placed by automatic annotation (unreviewed entries).

Sub-pathway: XMP from IMP
Step 1 of 1: IMP dehydrogenase (EC 1.1.1.205). Genes: guaB (CIK66_05760, A0A2A3YLN1)
  IMP + NAD(+) + H2O = XMP + NADH + H(+) [RHEA:11708]
